One subsystem of AGORA2 Varibaculum cambriense DNF00696, a genome-scale metabolic model of Varibaculum cambriense DNF00696, version 2.01: 10 reactions and 7 genes.

1. NAD Kinase, EC 2.7.1.23
   ATP + NAD+ -> ADP + H+ + NADP+  (cytosol)
   Genes: Varibaculum_cambriense_DNF00696__.RAST.CDS.1193

2. NAD kinase (dTTP), EC 2.7.1.23
   dTTP + NAD+ -> dTDP + H+ + NADP+  (cytosol)
   Genes: Varibaculum_cambriense_DNF00696__.RAST.CDS.1193

3. Nicotinate-Nucleotide Diphosphorylase (Carboxylating), EC 2.4.2.19
   2 H+ + 5-Phospho-alpha-D-ribose 1-diphosphate + quinolinate(2-) -> CO2 + Nicotinate D-ribonucleotide + Diphosphate  (cytosol)
   Genes: Varibaculum_cambriense_DNF00696__.RAST.CDS.206

4. Nicotinate-Nucleotide Adenylyltransferase, EC 2.7.7.1, 2.7.7.18
   ATP + H+ + Nicotinate D-ribonucleotide -> Deamino-NAD+ + Diphosphate  (cytosol)
   Genes: Varibaculum_cambriense_DNF00696__.RAST.CDS.22

5. NAD synthase (nh3), EC 6.3.1.5, 6.3.5.1
   ATP + Deamino-NAD+ + Ammonium -> AMP + H+ + NAD+ + Diphosphate  (cytosol)
   Genes: Varibaculum_cambriense_DNF00696__.RAST.CDS.771

6. NAD Synthase (Glutamine-Hydrolysing), EC 6.3.5.1
   ATP + Deamino-NAD+ + L-glutamine + H2O -> AMP + L-glutamate + H+ + NAD+ + Diphosphate  (cytosol)
   Genes: Varibaculum_cambriense_DNF00696__.RAST.CDS.771

7. Nicotinate-nucleotide dimethylbenzimidazole phosphoribosyltransferase, EC 2.4.2.21
   5,6-Dimethylbenzimidazole + Nicotinate D-ribonucleotide -> N1-(5-Phospho-alpha-D-ribosyl)-5,6-dimethylbenzimidazole + H+ + Nicotinate  (cytosol)

8. NAPRTase, EC 2.4.2.11
   H+ + Nicotinate + 5-Phospho-alpha-D-ribose 1-diphosphate -> Nicotinate D-ribonucleotide + Diphosphate  (cytosol)
   Genes: Varibaculum_cambriense_DNF00696__.RAST.CDS.470

9. NAD(P) transhydrogenase (B-specific), EC 1.6.1.1
   NAD+ + NADPH <-> NADH + NADP+  (cytosol)
   Genes: Varibaculum_cambriense_DNF00696__.RAST.CDS.645 or Varibaculum_cambriense_DNF00696__.RAST.CDS.646

10. NAD(P) transhydrogenase, EC 1.6.1.1
   2 H+ [extracellular space] + NADH [cytosol] + NADP+ [cytosol] -> 2 H+ [cytosol] + NAD+ [cytosol] + NADPH [cytosol]
   Genes: Varibaculum_cambriense_DNF00696__.RAST.CDS.646 and Varibaculum_cambriense_DNF00696__.RAST.CDS.645

Genes: Varibaculum_cambriense_DNF00696__.RAST.CDS.1193, Varibaculum_cambriense_DNF00696__.RAST.CDS.771, Varibaculum_cambriense_DNF00696__.RAST.CDS.470, Varibaculum_cambriense_DNF00696__.RAST.CDS.22, Varibaculum_cambriense_DNF00696__.RAST.CDS.206, Varibaculum_cambriense_DNF00696__.RAST.CDS.645, Varibaculum_cambriense_DNF00696__.RAST.CDS.646

Subsystem: NAD metabolism